L-histidine biosynthesis in Lonsdalea quercina

Class: Amino-acid biosynthesis. Proteins placed by automatic annotation (unreviewed entries).

Sub-pathway: L-histidine from 5-phospho-alpha-D-ribose 1-diphosphate
Step 1 of 9: ATP phosphoribosyltransferase (EC 2.4.2.17). Genes: hisG (SAMN02982996_01707, A0A1H4BJ20)
  1-(5-phospho-beta-D-ribosyl)-ATP + diphosphate = 5-phospho-alpha-D-ribose 1-diphosphate + ATP [RHEA:18473]
Step 3 of 9: phosphoribosyl-AMP cyclohydrolase (EC 3.5.4.19); phosphoribosyl-ATP diphosphatase (EC 3.6.1.31). Genes: hisI (SAMN02982996_01714, A0A1H4BKC9)
  1-(5-phospho-beta-D-ribosyl)-5'-AMP + H2O = 1-(5-phospho-beta-D-ribosyl)-5-[(5-phospho-beta-D-ribosylamino)methylideneamino]imidazole-4-carboxamide [RHEA:20049]
  1-(5-phospho-beta-D-ribosyl)-ATP + H2O = 1-(5-phospho-beta-D-ribosyl)-5'-AMP + diphosphate + H(+) [RHEA:22828]
Step 4 of 9: 1-(5-phosphoribosyl)-5-[(5-phosphoribosylamino)methylideneamino]imidazole-4-carboxamide isomerase (EC 5.3.1.16). Genes: hisA (SAMN02982996_01712, A0A1H4BJ15)
  1-(5-phospho-beta-D-ribosyl)-5-[(5-phospho-beta-D-ribosylamino)methylideneamino]imidazole-4-carboxamide = 5-[(5-phospho-1-deoxy-D-ribulos-1-ylimino)methylamino]-1-(5-phospho-beta-D-ribosyl)imidazole-4-carboxamide [RHEA:15469]
Step 5 of 9: imidazole glycerol-phosphate synthase (EC 4.3.2.10). Genes: hisF (SAMN02982996_01713, A0A1H4BJH2)
  5-[(5-phospho-1-deoxy-D-ribulos-1-ylimino)methylamino]-1-(5-phospho-beta-D-ribosyl)imidazole-4-carboxamide + L-glutamine = D-erythro-1-(imidazol-4-yl)glycerol 3-phosphate + 5-amino-1-(5-phospho-beta-D-ribosyl)imidazole-4-carboxamide + L-glutamate + H(+) [RHEA:24793]
Step 5 of 9: imidazole glycerol-phosphate synthase (EC 4.3.2.10); glutaminase (EC 3.5.1.2). Genes: hisH (SAMN02982996_01711, A0A1H4BIY9)
  5-[(5-phospho-1-deoxy-D-ribulos-1-ylimino)methylamino]-1-(5-phospho-beta-D-ribosyl)imidazole-4-carboxamide + L-glutamine = D-erythro-1-(imidazol-4-yl)glycerol 3-phosphate + 5-amino-1-(5-phospho-beta-D-ribosyl)imidazole-4-carboxamide + L-glutamate + H(+) [RHEA:24793]
  L-glutamine + H2O = L-glutamate + NH4(+) [RHEA:15889]
Step 6 of 9: imidazoleglycerol-phosphate dehydratase (EC 4.2.1.19); histidinol-phosphatase (EC 3.1.3.15). Genes: hisB (SAMN02982996_01710, A0A1H4BIZ3)
  D-erythro-1-(imidazol-4-yl)glycerol 3-phosphate = 3-(imidazol-4-yl)-2-oxopropyl phosphate + H2O [RHEA:11040]
  L-histidinol phosphate + H2O = L-histidinol + phosphate [RHEA:14465]
Step 7 of 9: histidinol-phosphate transaminase (EC 2.6.1.9). Genes: hisC (SAMN02982996_01709, A0A1H4BIX2)
  L-histidinol phosphate + 2-oxoglutarate = 3-(imidazol-4-yl)-2-oxopropyl phosphate + L-glutamate [RHEA:23744]
Step 9 of 9: histidinol dehydrogenase (EC 1.1.1.23). Genes: hisD (SAMN02982996_01708, A0A1H4BJ50)
  L-histidinol + 2 NAD(+) + H2O = L-histidine + 2 NADH + 3 H(+) [RHEA:20641]
